AGORA2 Curtobacterium flaccumfaciens MEB126: Vitamin B12 metabolism
Organism: Curtobacterium flaccumfaciens MEB126
9 reactions.

1. Cobinamide adenyltransferase (CBIAT), EC 2.5.1.17
   ATP + Cobinamide + H+ <=> Adenosyl cobinamide + triphosphate(5-)  (cytosol)

2. Adenosyl cobinamide kinase (ADOCBIK), EC 2.7.1.156
   Adenosyl cobinamide + ATP => Adenosyl cobinamide phosphate + ADP + H+  (cytosol)

3. Adenosyl cobinamide phosphate guanyltransferase (ACBIPGT), EC 2.7.1.156
   Adenosyl cobinamide phosphate + GTP + H+ => Adenosine-GDP-cobinamide + Diphosphate  (cytosol)

4. Adenosylcobalamin 5-phosphate synthase (ADOCBLS), EC 3.1.3.73
   Adenosine-GDP-cobinamide + N1-(alpha-D-ribosyl)-5,6-dimethylbenzimidazole => Adenosylcobalamin + GMP + H+  (cytosol)

5. Oxygen Independent coproporphyrinogen-III oxidase (CPPPGO2), EC 1.3.99.22
   2 S-Adenosyl-L-methionine + Coproporphyrinogen III => 2 CO2 + 2 5-Deoxyadenosine + 2 L-methionine + Protoporphyrinogen IX  (cytosol)

6. alpha-ribazole 5-phosphate phosphatase (RZ5PP), EC 3.1.3.-
   N1-(5-Phospho-alpha-D-ribosyl)-5,6-dimethylbenzimidazole + H2O => phosphate + N1-(alpha-D-ribosyl)-5,6-dimethylbenzimidazole  (cytosol)

7. uroporphyrinogen methyltransferase (UPP3MT), EC 2.1.1.107
   2 S-Adenosyl-L-methionine + Uroporphyrinogen III => 2 S-Adenosyl-L-homocysteine + dihydrosirohydrochlorin + H+  (cytosol)

8. sirohydrochlorin dehydrogenase (NAD) (SHCHD2), EC 1.3.1.76, 2.1.1.107
   dihydrosirohydrochlorin + NAD+ => H+ + NADH + sirohydrochlorin  (cytosol)

9. sirohydrochlorin ferrochelatase (SHCHF), EC 2.1.1.107, 1.3.1.76, 4.99.1.4
   Fe2+ + sirohydrochlorin => 3 H+ + Siroheme  (cytosol)